5-phospho-alpha-D-ribose 1-diphosphate biosynthesis in Candidatus Cloacimonas acidaminivorans str. Evry

Class: Metabolic intermediate biosynthesis. Proteins placed by automatic annotation (unreviewed entries).

Sub-pathway: 5-phospho-alpha-D-ribose 1-diphosphate from D-ribose 5-phosphate (route I)
Step 1 of 1: ribose-phosphate diphosphokinase (EC 2.7.6.1). Genes: prsA (CLOAM1613, B0VFZ6)
  D-ribose 5-phosphate + ATP = 5-phospho-alpha-D-ribose 1-diphosphate + AMP + H(+) [RHEA:15609]
